Glycerophospholipid metabolism - Parageobacillus thermoglucosidasius C56-YS93
KEGG pathway gth00564
Organism: Parageobacillus thermoglucosidasius C56-YS93 (Prokaryotes > Bacteria > Bacilli > Parageobacillus)
The steps and any description are KEGG's general ones. This genome's genes are matched to them by orthology.
Class: Metabolism > Lipid metabolism

Phosphatidylethanolamine (PE) biosynthesis, PA => PS => PE (module M00093, complete in this genome)
1) Phosphatidate => CDP-diacylglycerol. CTP + Phosphatidate <=> Diphosphate + CDP-diacylglycerol (R01799, EC 2.7.7.41). Catalysed by phosphatidate cytidylyltransferase: Geoth_2666.
2) CDP-diacylglycerol => Phosphatidylserine. CDP-diacylglycerol + L-Serine <=> CMP + Phosphatidylserine (R01800, EC 2.7.8.8). Catalysed by CDP-diacylglycerol---serine O-phosphatidyltransferase: Geoth_1147.
3) Phosphatidylserine => Phosphatidylethanolamine. Phosphatidylserine <=> Phosphatidylethanolamine + CO2 (R02055, EC 4.1.1.65). Catalysed by phosphatidylserine decarboxylase: Geoth_1148.

Further reactions
  1,2-Diacyl-sn-glycerol => Phosphatidate. ATP + 1,2-Diacyl-sn-glycerol <=> ADP + Phosphatidate (R02240, EC 2.7.1.107). Catalysed by diacylglycerol kinase (ATP): Geoth_3512.
  sn-Glycero-3-phosphocholine => sn-Glycerol 3-phosphate + Choline. sn-Glycero-3-phosphocholine + H2O <=> Choline + sn-Glycerol 3-phosphate (R01030, EC 3.1.4.46). Catalysed by glycerophosphoryl diester phosphodiesterase: Geoth_0640, Geoth_1301, Geoth_2186.
  sn-Glycerol 3-phosphate <=> Glycerone phosphate. sn-Glycerol 3-phosphate + NAD+ <=> Glycerone phosphate + NADH + H+ (R00842, EC 1.1.1.94). Catalysed by glycerol-3-phosphate dehydrogenase (NAD(P)+): Geoth_1451.
  1-Acyl-sn-glycerol 3-phosphate => Phosphatidate. Phosphatidate + CoA <=> 1-Acyl-sn-glycerol 3-phosphate + Acyl-CoA (R02241, EC 2.3.1.51). Catalysed by 1-acyl-sn-glycerol-3-phosphate acyltransferase: Geoth_1439.
  sn-Glycerol 1-phosphate => Heptaprenylglyceryl phosphate. sn-Glycerol 1-phosphate + all-trans-Heptaprenyl diphosphate <=> Heptaprenylglyceryl phosphate + Diphosphate (R12699, EC 2.5.1.-). Catalysed by heptaprenylglyceryl phosphate synthase: Geoth_3635.
  Heptaprenylglycerol => Diacetylheptaprenylglycerol. Heptaprenylglycerol + 2 Acetyl-CoA <=> Diacetylheptaprenylglycerol + 2 CoA (R12701, EC 2.3.1.-). Catalysed by heptaprenylglycerol acetyltransferase: Geoth_0421.
  sn-Glycerol 3-phosphate <=> Glycerone phosphate. sn-Glycerol 3-phosphate + NADP+ <=> Glycerone phosphate + NADPH + H+ (R00844, EC 1.1.1.94). Catalysed by glycerol-3-phosphate dehydrogenase (NAD(P)+): Geoth_1451.
  sn-Glycerol 3-phosphate <=> Glycerone phosphate. sn-Glycerol 3-phosphate + FAD <=> Glycerone phosphate + FADH2 (R00848, EC 1.1.5.3). Catalysed by glycerol-3-phosphate dehydrogenase: Geoth_1517.
  sn-Glycerol 3-phosphate => 1-Acyl-sn-glycerol 3-phosphate. Acyl phosphate + sn-Glycerol 3-phosphate <=> 1-Acyl-sn-glycerol 3-phosphate + Orthophosphate (R12241, EC 2.3.1.275). Catalysed by acyl phosphate:glycerol-3-phosphate acyltransferase: Geoth_2120.
  sn-Glycero-3-phosphoethanolamine => Ethanolamine + sn-Glycerol 3-phosphate. sn-Glycero-3-phosphoethanolamine + H2O <=> Ethanolamine + sn-Glycerol 3-phosphate (R01470, EC 3.1.4.46). Catalysed by glycerophosphoryl diester phosphodiesterase: Geoth_0640, Geoth_1301, Geoth_2186.
  CDP-diacylglycerol => Phosphatidylglycerophosphate. CDP-diacylglycerol + sn-Glycerol 3-phosphate <=> CMP + Phosphatidylglycerophosphate (R01801, EC 2.7.8.5). Catalysed by CDP-diacylglycerol---glycerol-3-phosphate 3-phosphatidyltransferase: Geoth_2626.
  Phosphatidylglycerophosphate => Phosphatidylglycerol. Phosphatidylglycerophosphate + H2O <=> Phosphatidylglycerol + Orthophosphate (R02029, EC 3.1.3.27). Catalysed by phosphatidylglycerophosphatase: Geoth_1150.
  Phosphatidylglycerol => Cardiolipin. 2 Phosphatidylglycerol <=> Cardiolipin + Glycerol (R07390, EC 2.7.8.-). Catalysed by cardiolipin synthase A/B: Geoth_3045, Geoth_3846.

Other genes on the map
  Geoth_0815: alpha/beta hydrolase fold protein [K01048; EC 3.1.1.5]

Modules complete in this genome
  Phosphatidylethanolamine (PE) biosynthesis, PA => PS => PE (M00093)
